Tetrahydrofolate biosynthesis in Geofilum rubicundum JCM 15548

Class: Cofactor biosynthesis. Proteins placed by automatic annotation (unreviewed entries).

Sub-pathway: 2-amino-4-hydroxy-6-hydroxymethyl-7,8-dihydropteridine diphosphate from 7,8-dihydroneopterin triphosphate
Step 3 of 4: dihydroneopterin aldolase (EC 4.1.2.25). Genes: JCM15548_12894 (A0A0E9LYF9)
  7,8-dihydroneopterin = 6-hydroxymethyl-7,8-dihydropterin + glycolaldehyde [RHEA:10540]

Sub-pathway: 5,6,7,8-tetrahydrofolate from 7,8-dihydrofolate
Step 1 of 1: dihydrofolate reductase (EC 1.5.1.3). Genes: JCM15548_11311 (A0A0E9LV71)
  (6S)-5,6,7,8-tetrahydrofolate + NADP(+) = 7,8-dihydrofolate + NADPH + H(+) [RHEA:15009]

Not placed at a step:
Other members. Genes: JCM15548_12310 (A0A0E9LXT4), JCM15548_12536 (A0A0E9LYQ6)
